# Folate transport and metabolism - Arsenophonus apicola ArsBeeUS
KEGG pathway aet04981
Organism: Arsenophonus apicola ArsBeeUS (Prokaryotes > Bacteria > Enterobacteria > Arsenophonus)
Projected from a reference pathway through KEGG orthologs, so not all of it need apply to this organism.
Only part of this genome's gene assignments is listed here.
Class: Organismal Systems > Digestive system

## Genes
folA (LDL57_03905): type 3 dihydrofolate reductase [K00287; EC 1.5.1.3]
LDL57_03830: thymidylate synthase [K00560; EC 2.1.1.45]
LDL57_04410: serine hydroxymethyltransferase [K00600; EC 2.1.2.1]
LDL57_11595: 5-formyltetrahydrofolate cyclo-ligase [K01934; EC 6.3.3.2]
